Lipoprotein biosynthesis (signal peptide cleavage) in Flavobacterium akiainvivens

Class: Protein modification. Proteins placed by automatic annotation (unreviewed entries).

Other members. Genes: lspA (AM493_12880, A0A0M8MJG6)
